Organism: Pisum sativum
Source: MapMan bin assignment (PLAZA 5.0)

Genes assigned to this bin (1):
- Psat5g017920

MapMan bin: Protein homeostasis > ubiquitin-proteasome system > ubiquitin-fold protein conjugation > UFM conjugation > UFM-conjugation E2 protein
Identifier: 19.2.2.6.3
Parent bin: Protein homeostasis > ubiquitin-proteasome system > ubiquitin-fold protein conjugation > UFM conjugation
